# Purine metabolism - Crassaminicella indica
KEGG pathway cras00230
Organism: Crassaminicella indica (Prokaryotes > Bacteria > Clostridia > Crassaminicella)
Genes are placed on KEGG's reference pathway by orthology. The organism may not use every step.
Class: Metabolism > Nucleotide metabolism

[De novo purine biosynthesis, PRPP + glutamine => IMP (module M00048, partly present)]
1) 5-Phospho-alpha-D-ribose 1-diphosphate + L-Glutamine => 5-Phosphoribosylamine. 5-Phosphoribosylamine + Diphosphate + L-Glutamate <=> L-Glutamine + 5-Phospho-alpha-D-ribose 1-diphosphate + H2O (R01072, EC 2.4.2.14). Catalysed by amidophosphoribosyltransferase: purF (KVH43_07680).
2) 5-Phosphoribosylamine => 5'-Phosphoribosylglycinamide. ATP + 5-Phosphoribosylamine + Glycine <=> ADP + Orthophosphate + 5'-Phosphoribosylglycinamide (R04144, EC 6.3.4.13). Catalysed by phosphoribosylamine---glycine ligase: purD (KVH43_07700).
3) 5'-Phosphoribosylglycinamide => 5'-Phosphoribosyl-N-formylglycinamide. 10-Formyltetrahydrofolate + 5'-Phosphoribosylglycinamide <=> Tetrahydrofolate + 5'-Phosphoribosyl-N-formylglycinamide (R04325, EC 2.1.2.2). Catalysed by phosphoribosylglycinamide formyltransferase 1: purN (KVH43_07690).
4) 5'-Phosphoribosyl-N-formylglycinamide => 2-(Formamido)-N1-(5'-phosphoribosyl)acetamidine. ATP + 5'-Phosphoribosyl-N-formylglycinamide + L-Glutamine + H2O <=> ADP + Orthophosphate + 2-(Formamido)-N1-(5'-phosphoribosyl)acetamidine + L-Glutamate (R04463, EC 6.3.5.3). Catalysed by phosphoribosylformylglycinamidine synthase: KVH43_07660.
5) 2-(Formamido)-N1-(5'-phosphoribosyl)acetamidine => Aminoimidazole ribotide. ATP + 2-(Formamido)-N1-(5'-phosphoribosyl)acetamidine <=> ADP + Orthophosphate + Aminoimidazole ribotide (R04208, EC 6.3.3.1). Catalysed by phosphoribosylformylglycinamidine cyclo-ligase: purM (KVH43_07685).
6) Aminoimidazole ribotide => 5-Carboxyamino-1-(5-phospho-D-ribosyl)imidazole. Reaction R07404. No gene is listed for this step.
7) 5-Carboxyamino-1-(5-phospho-D-ribosyl)imidazole <=> 1-(5-Phospho-D-ribosyl)-5-amino-4-imidazolecarboxylate (R07405, EC 5.4.99.18). Catalysed by 5-(carboxyamino)imidazole ribonucleotide mutase: purE (KVH43_07670).
8) 1-(5-Phospho-D-ribosyl)-5-amino-4-imidazolecarboxylate <=> 1-(5'-Phosphoribosyl)-5-amino-4-(N-succinocarboxamide)-imidazole. ATP + 1-(5-Phospho-D-ribosyl)-5-amino-4-imidazolecarboxylate + L-Aspartate <=> ADP + Orthophosphate + 1-(5'-Phosphoribosyl)-5-amino-4-(N-succinocarboxamide)-imidazole (R04591, EC 6.3.2.6). Catalysed by phosphoribosylaminoimidazole-succinocarboxamide synthase: KVH43_07675.
9) 1-(5'-Phosphoribosyl)-5-amino-4-(N-succinocarboxamide)-imidazole <=> 1-(5'-Phosphoribosyl)-5-amino-4-imidazolecarboxamide. 1-(5'-Phosphoribosyl)-5-amino-4-(N-succinocarboxamide)-imidazole <=> Fumarate + 1-(5'-Phosphoribosyl)-5-amino-4-imidazolecarboxamide (R04559, EC 4.3.2.2). Catalysed by adenylosuccinate lyase: purB (KVH43_12130).
10) 1-(5'-Phosphoribosyl)-5-amino-4-imidazolecarboxamide => 1-(5'-Phosphoribosyl)-5-formamido-4-imidazolecarboxamide. 10-Formyltetrahydrofolate + 1-(5'-Phosphoribosyl)-5-amino-4-imidazolecarboxamide <=> Tetrahydrofolate + 1-(5'-Phosphoribosyl)-5-formamido-4-imidazolecarboxamide (R04560, EC 2.1.2.3). Catalysed by phosphoribosylaminoimidazolecarboxamide formyltransferase / IMP cyclohydrolase: purH (KVH43_07695).
11) 1-(5'-Phosphoribosyl)-5-formamido-4-imidazolecarboxamide <=> IMP. IMP + H2O <=> 1-(5'-Phosphoribosyl)-5-formamido-4-imidazolecarboxamide (R01127, EC 3.5.4.10). Catalysed by phosphoribosylaminoimidazolecarboxamide formyltransferase / IMP cyclohydrolase: purH.

[Guanine ribonucleotide biosynthesis, IMP => GDP,GTP (module M00050, partly present)]
1) IMP => Xanthosine 5'-phosphate. IMP + NAD+ + H2O <=> Xanthosine 5'-phosphate + NADH + H+ (R01130, EC 1.1.1.205). Catalysed by IMP dehydrogenase: guaB (KVH43_02065).
2) Xanthosine 5'-phosphate => GMP. ATP + Xanthosine 5'-phosphate + Ammonia <=> AMP + Diphosphate + GMP (R01230, EC 6.3.5.2). Catalysed by GMP synthase (glutamine-hydrolysing): guaA (KVH43_02060). Alternatively: ATP + Xanthosine 5'-phosphate + L-Glutamine + H2O <=> AMP + Diphosphate + GMP + L-Glutamate (R01231, EC 6.3.5.2). Catalysed by GMP synthase (glutamine-hydrolysing): guaA.
3) GMP <=> GDP. ATP + GMP <=> ADP + GDP (R00332, EC 2.7.4.8). Catalysed by guanylate kinase: gmk (KVH43_10905).
4) GDP <=> GTP. Reaction R00330. No gene is listed for this step.

[Adenine ribonucleotide degradation, AMP => Urate (module M00958, partly present)]
1) AMP => IMP. Reaction R00181. No gene is listed for this step.
2) IMP => Inosine. IMP + H2O <=> Inosine + Orthophosphate (R01126, EC 3.1.3.5). Catalysed by 5'/3'-nucleotidase: surE (KVH43_11995).
3) From the substrate of step 1: AMP => Adenosine. AMP + H2O <=> Adenosine + Orthophosphate (R00183, EC 3.1.3.5). Catalysed by 5'/3'-nucleotidase: surE.
4) Adenosine => Inosine. Adenosine + H2O <=> Inosine + Ammonia (R01560, EC 3.5.4.4). Catalysed by purine-nucleoside/S-methyl-5'-thioadenosine phosphorylase / adenosine deaminase: pgeF (KVH43_10760).
5) Inosine <=> Hypoxanthine. Inosine + Orthophosphate <=> Hypoxanthine + alpha-D-Ribose 1-phosphate (R01863, EC 2.4.2.1). Catalysed by purine-nucleoside phosphorylase: KVH43_06855, KVH43_12675; purine-nucleoside phosphorylase: deoD (KVH43_09630); purine-nucleoside/S-methyl-5'-thioadenosine phosphorylase / adenosine deaminase: pgeF.
6) Hypoxanthine => Xanthine. Reaction R01768 or R01769. No gene is listed for this step.
7) Xanthine => Urate. Reaction R02103 or R02107. No gene is listed for this step.

[Adenine ribonucleotide biosynthesis, IMP => ADP,ATP (module M00049, partly present)]
1) IMP => N6-(1,2-Dicarboxyethyl)-AMP. GTP + IMP + L-Aspartate <=> GDP + Orthophosphate + N6-(1,2-Dicarboxyethyl)-AMP (R01135, EC 6.3.4.4). Catalysed by adenylosuccinate synthase: KVH43_04490.
2) N6-(1,2-Dicarboxyethyl)-AMP => AMP. N6-(1,2-Dicarboxyethyl)-AMP <=> Fumarate + AMP (R01083, EC 4.3.2.2). Catalysed by adenylosuccinate lyase: purB.
3) AMP <=> ADP. ATP + AMP <=> 2 ADP (R00127, EC 2.7.4.3). Catalysed by adenylate kinase: KVH43_06500.
4) ADP <=> ATP. Reaction R00331. No gene is listed for this step.

[Guanine ribonucleotide degradation, GMP => Urate (module M00959, partly present)]
1) GMP => Guanosine. GMP + H2O <=> Guanosine + Orthophosphate (R01227, EC 3.1.3.5). Catalysed by 5'/3'-nucleotidase: surE.
2) Guanosine <=> Guanine. Guanosine + Orthophosphate <=> Guanine + alpha-D-Ribose 1-phosphate (R02147, EC 2.4.2.1). Catalysed by purine-nucleoside phosphorylase: KVH43_06855, KVH43_12675; purine-nucleoside phosphorylase: deoD; purine-nucleoside/S-methyl-5'-thioadenosine phosphorylase / adenosine deaminase: pgeF.
3) Guanine => Xanthine. Reaction R01676. No gene is listed for this step.
4) Xanthine => Urate. Reaction R02103 or R02107. No gene is listed for this step.

[Further reactions]
  D-Ribose 5-phosphate => 5-Phospho-alpha-D-ribose 1-diphosphate. ATP + D-Ribose 5-phosphate <=> AMP + 5-Phospho-alpha-D-ribose 1-diphosphate (R01049, EC 2.7.6.1). Catalysed by ribose-phosphate pyrophosphokinase: KVH43_05895.
  1-(5'-Phosphoribosyl)-5-amino-4-imidazolecarboxamide <=> 5-Amino-4-imidazolecarboxyamide. 1-(5'-Phosphoribosyl)-5-amino-4-imidazolecarboxamide + Diphosphate <=> 5-Amino-4-imidazolecarboxyamide + 5-Phospho-alpha-D-ribose 1-diphosphate (R04378, EC 2.4.2.7). Catalysed by adenine phosphoribosyltransferase: KVH43_11325.
  Hypoxanthine => IMP. IMP + Diphosphate <=> Hypoxanthine + 5-Phospho-alpha-D-ribose 1-diphosphate (R01132, EC 2.4.2.8). Catalysed by hypoxanthine phosphoribosyltransferase: hpt (KVH43_09305), hpt (KVH43_10540).
  Adenine <=> Deoxyadenosine. Deoxyadenosine + Orthophosphate <=> Adenine + 2-Deoxy-D-ribose 1-phosphate (R02557, EC 2.4.2.1). Catalysed by purine-nucleoside phosphorylase: KVH43_06855, KVH43_12675; purine-nucleoside phosphorylase: deoD.
  dAMP <=> dADP. ATP + dAMP <=> ADP + dADP (R01547, EC 2.7.4.3). Catalysed by adenylate kinase: KVH43_06500.
  dAMP <=> Deoxyadenosine. dAMP + H2O <=> Deoxyadenosine + Orthophosphate (R02088, EC 3.1.3.5). Catalysed by 5'/3'-nucleotidase: surE.
  Deoxyinosine <=> Hypoxanthine. Deoxyinosine + Orthophosphate <=> Hypoxanthine + 2-Deoxy-D-ribose 1-phosphate (R02748, EC 2.4.2.1). Catalysed by purine-nucleoside phosphorylase: KVH43_06855, KVH43_12675; purine-nucleoside phosphorylase: deoD.
  AMP <=> Adenine. AMP + Diphosphate <=> Adenine + 5-Phospho-alpha-D-ribose 1-diphosphate (R00190, EC 2.4.2.7). Catalysed by adenine phosphoribosyltransferase: KVH43_11325.
  Adenosine <=> Adenine. Adenosine + Orthophosphate <=> Adenine + alpha-D-Ribose 1-phosphate (R01561, EC 2.4.2.1). Catalysed by purine-nucleoside phosphorylase: KVH43_06855, KVH43_12675; purine-nucleoside phosphorylase: deoD; purine-nucleoside/S-methyl-5'-thioadenosine phosphorylase / adenosine deaminase: pgeF.
  Xanthine => Xanthosine 5'-phosphate. Xanthosine 5'-phosphate + Diphosphate <=> Xanthine + 5-Phospho-alpha-D-ribose 1-diphosphate (R02142, EC 2.4.2.8). Catalysed by hypoxanthine phosphoribosyltransferase: hpt.
  Xanthosine 5'-phosphate => Xanthosine. Xanthosine 5'-phosphate + H2O <=> Xanthosine + Orthophosphate (R02719, EC 3.1.3.5). Catalysed by 5'/3'-nucleotidase: surE.
  Xanthosine <=> Xanthine. Xanthosine + Orthophosphate <=> Xanthine + alpha-D-Ribose 1-phosphate (R02297, EC 2.4.2.1). Catalysed by purine-nucleoside phosphorylase: KVH43_06855, KVH43_12675; purine-nucleoside phosphorylase: deoD.
  ATP => dATP. ATP + Formate <=> dATP + CO2 + H2O (R11634, EC 1.1.98.6). Catalysed by ribonucleoside-triphosphate reductase (formate): KVH43_05745.
  Guanine => GMP. GMP + Diphosphate <=> Guanine + 5-Phospho-alpha-D-ribose 1-diphosphate (R01229, EC 2.4.2.8). Catalysed by hypoxanthine phosphoribosyltransferase: hpt.
  dGTP => dGMP. dGTP + H2O <=> dGMP + Diphosphate (R01855, EC 3.6.1.-). Catalysed by XTP/dITP diphosphohydrolase: KVH43_01765.
  dGMP <=> Deoxyguanosine. dGMP + H2O <=> Deoxyguanosine + Orthophosphate (R01968, EC 3.1.3.5). Catalysed by 5'/3'-nucleotidase: surE.
  dGMP <=> dGDP. ATP + dGMP <=> ADP + dGDP (R02090, EC 2.7.4.8). Catalysed by guanylate kinase: gmk.
  N6-Succino-2-amino-2'-deoxyadenylate => dZMP. N6-Succino-2-amino-2'-deoxyadenylate <=> dZMP + Fumarate (R12851, EC 4.3.2.2). Catalysed by adenylosuccinate lyase: purB.
  dZMP => dZDP. dZMP + ATP <=> dZDP + ADP (R12852, EC 2.7.4.8). Catalysed by guanylate kinase: gmk.
  Deoxyguanosine <=> Guanine. Deoxyguanosine + Orthophosphate <=> Guanine + 2-Deoxy-D-ribose 1-phosphate (R01969, EC 2.4.2.1). Catalysed by purine-nucleoside phosphorylase: KVH43_06855, KVH43_12675; purine-nucleoside phosphorylase: deoD.
  dGTP => Deoxyguanosine. dGTP + H2O <=> Deoxyguanosine + Triphosphate (R01856, EC 3.1.5.1). Catalysed by dGTPase: KVH43_10095.
  GTP => Guanosine 3'-diphosphate 5'-triphosphate. ATP + GTP <=> AMP + Guanosine 3'-diphosphate 5'-triphosphate (R00429, EC 2.7.6.5). Catalysed by GTP diphosphokinase / guanosine-3',5'-bis(diphosphate) 3'-diphosphatase: KVH43_11330; GTP pyrophosphokinase: KVH43_09100.
  Guanosine 3'-diphosphate 5'-triphosphate <=> Guanosine 3',5'-bis(diphosphate). Guanosine 3'-diphosphate 5'-triphosphate + H2O <=> Guanosine 3',5'-bis(diphosphate) + Orthophosphate (R03409, EC 3.6.1.11, 3.6.1.40). Catalysed by exopolyphosphatase / guanosine-5'-triphosphate,3'-diphosphate pyrophosphatase: KVH43_05965.
  Guanosine 3',5'-bis(diphosphate) <=> GDP. Guanosine 3',5'-bis(diphosphate) + H2O <=> GDP + Diphosphate (R00336, EC 3.1.7.2). Catalysed by GTP diphosphokinase / guanosine-3',5'-bis(diphosphate) 3'-diphosphatase: KVH43_11330.
  GTP => dGTP. GTP + Formate <=> dGTP + CO2 + H2O (R11633, EC 1.1.98.6). Catalysed by ribonucleoside-triphosphate reductase (formate): KVH43_05745.
  ITP => IMP. ITP + H2O <=> IMP + Diphosphate (R00720, EC 3.6.1.66). Catalysed by XTP/dITP diphosphohydrolase: KVH43_01765.
  ADP-ribose => D-Ribose 5-phosphate. ADP-ribose + H2O <=> AMP + D-Ribose 5-phosphate (R01054, EC 3.6.1.13, 3.6.1.-). Catalysed by ADP-ribose diphosphatase: KVH43_12100.
  alpha-D-Ribose 1-phosphate <=> D-Ribose 5-phosphate (R01057, EC 5.4.2.2, 5.4.2.7). Catalysed by phosphoglucomutase: KVH43_02205; phosphopentomutase: KVH43_12670.
  XTP => Xanthosine 5'-phosphate. XTP + H2O <=> Xanthosine 5'-phosphate + Diphosphate (R02720, EC 3.6.1.66). Catalysed by XTP/dITP diphosphohydrolase: KVH43_01765.
  dITP => 2'-Deoxyinosine 5'-phosphate. dITP + H2O <=> 2'-Deoxyinosine 5'-phosphate + Diphosphate (R03531, EC 3.6.1.66). Catalysed by XTP/dITP diphosphohydrolase: KVH43_01765.
  3'-AMP => Adenosine. 3'-AMP + H2O <=> Adenosine + Orthophosphate (R01562, EC 3.1.3.6). Catalysed by 5'/3'-nucleotidase: surE.
  Guanosine 3'-phosphate => Guanosine. Guanosine 3'-phosphate + H2O <=> Guanosine + Orthophosphate (R02148, EC 3.1.3.6). Catalysed by 5'/3'-nucleotidase: surE.

[Compounds on the reference map, across all species]
ATP; ADP; CO2; Ammonia; AMP; GDP; Glycine; DNA; GTP; RNA; Glyoxylate; 3'-Phosphoadenylyl sulfate; Adenosine 3',5'-bisphosphate; Sulfate; L-Glutamine; ITP; Urea; IDP; D-Ribose 5-phosphate; 5-Phospho-alpha-D-ribose 1-diphosphate; IMP; dATP; GMP; Adenine; Carbamoyl phosphate; dADP; Oxalate; Adenosine; Adenylyl sulfate; Guanine; Hypoxanthine; dGTP; HCO3-; Inosine; ADP-ribose; Deoxyguanosine; dAMP; dGDP; dGMP; Urate; Xanthine; Guanosine; Allantoate; Deoxyadenosine; 3',5'-Cyclic AMP; (S)-Ureidoglycolate; alpha-D-Ribose 1-phosphate; Xanthosine 5'-phosphate; XTP; Oxalureate; 3',5'-Cyclic GMP; Guanosine 3',5'-bis(diphosphate); P1,P4-Bis(5'-adenosyl)tetraphosphate; P1,P4-Bis(5'-guanosyl) tetraphosphate; dIDP; dITP; 3'-AMP; Oxamate; Xanthosine; (S)-Ureidoglycine; (R)(-)-Allantoin; (S)-Allantoin; 2',3'-Cyclic AMP; N-Formiminoglycine; 5-Phosphoribosylamine; Aminoimidazole ribotide; Adenosine tetraphosphate; Inosine 5'-tetraphosphate; N6-(1,2-Dicarboxyethyl)-AMP; 5'-Phosphoribosylglycinamide; 5-Amino-4-imidazolecarboxyamide; 5'-Phosphoribosyl-N-formylglycinamide; P1,P4-Bis(5'-xanthosyl) tetraphosphate; Guanosine 3'-diphosphate 5'-triphosphate; 2-(Formamido)-N1-(5'-phosphoribosyl)acetamidine; 1-(5'-Phosphoribosyl)-5-amino-4-imidazolecarboxamide; 1-(5'-Phosphoribosyl)-5-formamido-4-imidazolecarboxamide; 1-(5-Phospho-D-ribosyl)-5-amino-4-imidazolecarboxylate; 1-(5'-Phosphoribosyl)-5-amino-4-(N-succinocarboxamide)-imidazole; 5-Aminoimidazole; Deoxyinosine; Urate-3-ribonucleoside; 5-Ureido-4-imidazole carboxylate; 5-Amino-4-imidazole carboxylate; Acetyl adenylate; Guanosine 3'-phosphate; 2',3'-Cyclic GMP; Imidazolone; 2'-Deoxyinosine 5'-phosphate; P1,P3-Bis(5'-adenosyl) triphosphate; 5'-Benzoylphosphoadenosine; 5'-Butyrylphosphoinosine; 5-Hydroxyisourate; 5-Hydroxy-2-oxo-4-ureido-2,5-dihydro-1H-imidazole-5-carboxylate; 5-Carboxyamino-1-(5-phospho-D-ribosyl)imidazole; N6-Succino-2-amino-2'-deoxyadenylate; dZMP; dZDP; dZTP; 8-Hydroxyadenine; 2,8-Dihydroxyadenine

[Modules complete in this genome]
  PRPP biosynthesis, ribose-5P => PRPP (M00005)

[Related pathways]
  Pentose phosphate pathway; Arginine biosynthesis; Alanine, aspartate and glutamate metabolism; Glycine, serine and threonine metabolism; Histidine metabolism; Glyoxylate and dicarboxylate metabolism; Thiamine metabolism; Riboflavin metabolism; Folate biosynthesis
